XMP biosynthesis via de novo pathway in Bacillus solimangrovi

Class: Purine metabolism. Proteins placed by automatic annotation (unreviewed entries).

Sub-pathway: XMP from IMP
Step 1 of 1: IMP dehydrogenase (EC 1.1.1.205). Genes: guaB (BFG57_17610, A0A1E5LCW1)
  IMP + NAD(+) + H2O = XMP + NADH + H(+) [RHEA:11708]
